MapMan bin: Protein modification > cysteine disulfide formation > chloroplast > thiol-disulfide oxidoreductase (LTO1)
Species: Utricularia gibba
Database: MapMan bin assignment (PLAZA 5.0)
Identifier: 18.12.2.1
Parent bin: Protein modification > cysteine disulfide formation > chloroplast

Genes assigned to this bin (2):
- unitig_88.g27769
- unitig_88.g27770
